AGORA2 Edwardsiella tarda 080813: Starch and sucrose metabolism
Organism: Edwardsiella tarda 080813
14 reactions and 8 genes.

1. Amylomaltase (maltotriose), EC 2.4.1.25
   Maltose + maltotriose => D-glucose + Maltotetraose  (cytosol)
   Genes: malQ
   MetaNetX MNXR94163

2. beta-glucosidase (methyl-alpha-D-glucoside), EC 3.2.1.21
   H2O + alpha-Methyl-D-glucoside <=> D-glucose + methanol  (cytosol)
   Genes: ETEE_RS05290
   MetaNetX MNXR94312

3. beta-glucosidase, EC 3.2.1.21
   H2O + beta-Methylglucoside <=> D-glucose + methanol  (cytosol)
   Genes: ETEE_RS05290
   MetaNetX MNXR94313

4. Amylomaltase (maltotetraose), EC 2.4.1.25
   Maltose + Maltotetraose => D-glucose + maltopentaose  (cytosol)
   Genes: malQ
   MetaNetX MNXR94164

5. Amylomaltase (maltopentaose), EC 2.4.1.25
   Maltose + maltopentaose => D-glucose + Maltohexaose  (cytosol)
   Genes: malQ
   MetaNetX MNXR94165

6. Amylomaltase (maltohexaose), EC 2.4.1.25
   Maltose + Maltohexaose => D-glucose + maltoheptaose  (cytosol)
   Genes: malQ
   MetaNetX MNXR94166

7. Maltodextrin phosphorylase (maltoheptaose), EC 2.4.1.1
   maltoheptaose + phosphate <=> D-Glucose 1-phosphate + Maltohexaose  (cytosol)
   Genes: malP
   MetaNetX MNXR39736

8. Maltodextrin phosphorylase (maltopentaose), EC 2.4.1.1
   maltopentaose + phosphate <=> D-Glucose 1-phosphate + Maltotetraose  (cytosol)
   Genes: malP
   MetaNetX MNXR83380

9. Maltodextrin phosphorylase (maltohexaose), EC 2.4.1.1
   Maltohexaose + phosphate <=> D-Glucose 1-phosphate + maltopentaose  (cytosol)
   Genes: malP
   MetaNetX MNXR39735

10. 1,4-beta-D-Glucan glucohydrolase, EC 3.2.1.21
   cellobiose + H2O => 2 D-glucose  (cytosol)
   Genes: ETEE_RS05290
   MetaNetX MNXR6106

11. glycogen synthase (ADPGlc), EC 2.4.1.21
   ADP alpha-D-glucoside(2-) => ADP + Glycogen + H+  (cytosol)
   Genes: glgA
   MetaNetX MNXR80378

12. glycogen phosphorylase
   Glycogen + phosphate => D-Glucose 1-phosphate  (cytosol)
   Genes: malP or (glgP or ETEE_RS03450)
   MetaNetX MNXR93939

13. Alpha-Glucosidase, EC 3.2.1.20
   H2O + Maltose => 2 D-glucose  (cytosol)
   Genes: malZ
   KEGG R00028; MetaNetX MNXR101350

14. UDPglucose Pyrophosphohydrolase, EC 3.6.1.45, 3.6.1.8, 3.6.1.9
   H2O + UDPglucose => D-Glucose 1-phosphate + 2 H+ + UMP  (cytosol)
   Genes: ushA
   KEGG R00287; MetaNetX MNXR105070